UDP-N-acetyl-alpha-D-glucosamine biosynthesis in Rodentibacter heidelbergensis

Class: Nucleotide-sugar biosynthesis. Proteins placed by automatic annotation (unreviewed entries).

Sub-pathway: UDP-N-acetyl-alpha-D-glucosamine from N-acetyl-alpha-D-glucosamine 1-phosphate
Step 1 of 1: UDP-N-acetylglucosamine diphosphorylase (EC 2.7.7.23); glucosamine-1-phosphate N-acetyltransferase (EC 2.3.1.157). Genes: glmU (BKK48_02735, A0A1V3IBF8)
  N-acetyl-alpha-D-glucosamine 1-phosphate + UTP + H(+) = UDP-N-acetyl-alpha-D-glucosamine + diphosphate [RHEA:13509]
  alpha-D-glucosamine 1-phosphate + acetyl-CoA = N-acetyl-alpha-D-glucosamine 1-phosphate + CoA + H(+) [RHEA:13725]
